# Terpenoid backbone biosynthesis - Gavialis gangeticus (Gharial)
KEGG pathway ggn00900
Organism: Gavialis gangeticus (Gharial) (Eukaryotes > Animals > Reptiles > Crocodylia)
Derived from the reference map by orthology, which does not show that the pathway is active here.
Class: Metabolism > Metabolism of terpenoids and polyketides

C5 isoprenoid biosynthesis, mevalonate pathway (module M00095, complete in this genome):
Step 1: Acetyl-CoA <=> Acetoacetyl-CoA. 2 Acetyl-CoA <=> CoA + Acetoacetyl-CoA (R00238, EC 2.3.1.9). Catalysed by acetyl-CoA C-acetyltransferase: ACAT1 (109302220), ACAT2 (109304477).
Step 2: Acetoacetyl-CoA + Acetyl-CoA => (S)-3-Hydroxy-3-methylglutaryl-CoA. (S)-3-Hydroxy-3-methylglutaryl-CoA + CoA <=> Acetyl-CoA + H2O + Acetoacetyl-CoA (R01978, EC 2.3.3.10). Catalysed by hydroxymethylglutaryl-CoA synthase: HMGCS2 (109287047), HMGCS1 (109297851).
Step 3: (S)-3-Hydroxy-3-methylglutaryl-CoA => (R)-Mevalonate. (R)-Mevalonate + CoA + 2 NADP+ <=> (S)-3-Hydroxy-3-methylglutaryl-CoA + 2 NADPH + 2 H+ (R02082, EC 1.1.1.34). Catalysed by hydroxymethylglutaryl-CoA reductase (NADPH): HMGCR (109297712).
Step 4: (R)-Mevalonate => (R)-5-Phosphomevalonate. ATP + (R)-Mevalonate <=> ADP + (R)-5-Phosphomevalonate (R02245, EC 2.7.1.36). Catalysed by mevalonate kinase: MVK (109290246).
Step 5: (R)-5-Phosphomevalonate => (R)-5-Diphosphomevalonate. ATP + (R)-5-Phosphomevalonate <=> ADP + (R)-5-Diphosphomevalonate (R03245, EC 2.7.4.2). Catalysed by phosphomevalonate kinase: PMVK (109293949).
Step 6: (R)-5-Diphosphomevalonate => Isopentenyl diphosphate. ATP + (R)-5-Diphosphomevalonate <=> ADP + Orthophosphate + Isopentenyl diphosphate + CO2 (R01121, EC 4.1.1.33). Catalysed by diphosphomevalonate decarboxylase: MVD (109289395).
Step 7: Isopentenyl diphosphate <=> Dimethylallyl diphosphate (R01123, EC 5.3.3.2). Catalysed by isopentenyl-diphosphate Delta-isomerase: 109291255.

C10-C20 isoprenoid biosynthesis, non-plant eukaryotes (module M00367, complete in this genome):
Step 1: Dimethylallyl diphosphate + Isopentenyl diphosphate => Geranyl diphosphate. Dimethylallyl diphosphate + Isopentenyl diphosphate <=> Diphosphate + Geranyl diphosphate (R01658, EC 2.5.1.1). Catalysed by farnesyl diphosphate synthase: FDPS (109305127); geranylgeranyl diphosphate synthase, type III: GGPS1 (109304707).
Step 2: Geranyl diphosphate + Isopentenyl diphosphate => trans,trans-Farnesyl diphosphate. Geranyl diphosphate + Isopentenyl diphosphate <=> Diphosphate + trans,trans-Farnesyl diphosphate (R02003, EC 2.5.1.10). Catalysed by farnesyl diphosphate synthase: FDPS; geranylgeranyl diphosphate synthase, type III: GGPS1.
Step 3: trans,trans-Farnesyl diphosphate + Isopentenyl diphosphate => Geranylgeranyl diphosphate. trans,trans-Farnesyl diphosphate + Isopentenyl diphosphate <=> Diphosphate + Geranylgeranyl diphosphate (R02061, EC 2.5.1.29). Catalysed by geranylgeranyl diphosphate synthase, type III: GGPS1.

Further reactions:
  trans,trans-Farnesyl diphosphate => ditrans,polycis-Polyprenyl diphosphate. trans,trans-Farnesyl diphosphate + n Isopentenyl diphosphate <=> ditrans,polycis-Polyprenyl diphosphate + n Diphosphate (R05556, EC 2.5.1.87). Catalysed by ditrans,polycis-polyprenyl diphosphate synthase: DHDDS (109294177); dehydrodolichyl diphosphate syntase complex subunit NUS1: NUS1 (109299560).
  trans,trans-Farnesyl diphosphate => all-trans-Decaprenyl diphosphate. trans,trans-Farnesyl diphosphate + 7 Isopentenyl diphosphate <=> all-trans-Decaprenyl diphosphate + 7 Diphosphate (R09249, EC 2.5.1.91). Catalysed by decaprenyl-diphosphate synthase subunit 1: PDSS1 (109291309); decaprenyl-diphosphate synthase subunit 2: PDSS2 (109299713).
  trans,trans-Farnesyl diphosphate => S-Farnesyl protein. trans,trans-Farnesyl diphosphate + Protein-cysteine <=> S-Farnesyl protein + Diphosphate (R09844, EC 2.5.1.58). Catalysed by protein farnesyltransferase/geranylgeranyltransferase type-1 subunit alpha: 109297398.
  S-Farnesyl protein => Protein C-terminal S-farnesyl-L-cysteine. S-Farnesyl protein + H2O <=> Protein C-terminal S-farnesyl-L-cysteine + Peptide (R09845, EC 3.4.24.84). Catalysed by STE24 endopeptidase: ZMPSTE24 (109294013).
  Protein C-terminal S-farnesyl-L-cysteine => Protein C-terminal S-farnesyl-L-cysteine methyl ester. S-Adenosyl-L-methionine + Protein C-terminal S-farnesyl-L-cysteine <=> S-Adenosyl-L-homocysteine + Protein C-terminal S-farnesyl-L-cysteine methyl ester (R04496, EC 2.1.1.100). Catalysed by protein-S-isoprenylcysteine O-methyltransferase: ICMT (109293594).
  Farnesylcysteine => 2-trans,6-trans-Farnesal. Farnesylcysteine + Oxygen + H2O <=> 2-trans,6-trans-Farnesal + L-Cysteine + Hydrogen peroxide (R09562, EC 1.8.3.5, 1.8.3.6). Catalysed by prenylcysteine oxidase / farnesylcysteine lyase: PCYOX1L (109289785).

Modules complete in this genome:
  C10-C20 isoprenoid biosynthesis, non-plant eukaryotes (M00367)
  C5 isoprenoid biosynthesis, mevalonate pathway (M00095)
